Pathway: Protein export - Thermobaculum terrenum
KEGG pathway ttr03060
Organism: Thermobaculum terrenum (Prokaryotes > Bacteria > Chloroflexota > Thermobaculum)
Derived from the reference map by orthology, which does not show that the pathway is active here.
Class: Genetic Information Processing > Folding, sorting and degradation

Genes
Tter_0735: preprotein translocase, SecY subunit [K03076]
Tter_1825: preprotein translocase, SecE subunit [K03073]
Tter_0916: preprotein translocase, SecG subunit [K03075]
Tter_0079: protein-export membrane protein SecD [K03072]
Tter_0080: protein-export membrane protein SecF [K03074]
Tter_1422: 60 kDa inner membrane insertion protein [K03217]
Tter_0811: preprotein translocase, SecA subunit [K03070; EC 7.4.2.8]
Tter_0777: signal recognition particle protein [K03106; EC 3.6.5.4]
ffs (Tter_R0006): SRP RNA; RNA component of signal recognitionparti cle [K01983]
Tter_0776: signal recognition particle-docking protein FtsY [K03110]
Tter_0917: twin-arginine translocation protein, TatA/E family subunit [K03116]
Tter_2333: twin-arginine translocation protein, TatA/E family subunit [K03116]
Tter_2334: twin-arginine translocation protein, TatA/E family subunit [K03116]
Tter_0666: sec-independent translocation protein mttA/Hcf106 [K03117]
Tter_1640: Sec-independent protein translocase, TatC subunit [K03118]
Tter_0918: signal peptidase I [K03100; EC 3.4.21.89]
Tter_1345: lipoprotein signal peptidase [K03101; EC 3.4.23.36]
Tter_2030: peptidase S26B, signal peptidase [K13280; EC 3.4.21.89]
